One subsystem of EMBL GEMs Helicobacter ailurogastricus, a genome-scale metabolic model of Helicobacter ailurogastricus: 50 reactions and 2 genes.
The model file names no subsystems; reactions are grouped by the subsystem or pathway that their identifiers have in BiGG, VMH, KEGG or MetaCyc, so a group may be only a fragment of its pathway.

- L-alanine-D-glutamate-meso-2,6-diaminoheptanedioate [extracellular space] <=> L-alanine-D-glutamate-meso-2,6-diaminoheptanedioate [periplasm]. LalaDgluMdap (tripeptide) transport via diffusion (extracellular to periplasm), no gene assigned.
- Acetate [extracellular space] <=> Acetate [periplasm]. Acetate transport via diffusion (extracellular to periplasm), encoded by motB.
- 2-Oxoglutarate [extracellular space] <=> 2-Oxoglutarate [periplasm]. Alpha-ketoglutarate transport via diffusion (extracellular to periplasm), no gene assigned.
- N-Acetyl-D-glucosamine(anhydrous)N-Acetylmuramic acid [extracellular space] <=> N-Acetyl-D-glucosamine(anhydrous)N-Acetylmuramic acid [periplasm]. GlcNAc-anhMurNAc transport via diffusion (extracellular to periplasm), no gene assigned.
- L-Asparagine [extracellular space] <=> L-Asparagine [periplasm]. L-asparagine transport via diffusion (extracellular to periplasm), no gene assigned.
- Butyrate (n-C4:0) [extracellular space] <=> Butyrate (n-C4:0) [periplasm]. Butyrate transport via diffusion (extracellular to periplasm), encoded by motB.
- Calcium [extracellular space] <=> Calcium [periplasm]. Calcium (Ca+2) transport via diffusion (extracellular to periplasm) (EC 3.6.3.8), encoded by motB.
- Cadmium [extracellular space] <=> Cadmium [periplasm]. Cadmium (Cd+2) transport via diffusion (extracellular to periplasm), encoded by motB.
- Chloride [extracellular space] <=> Chloride [periplasm]. Chloride (Cl-1) transport via diffusion (extracellular to periplasm), encoded by motB.
- CO2 [extracellular space] <=> CO2 [periplasm]. CO2 transport via diffusion (extracellular to periplasm), encoded by motB.
- Co2+ [extracellular space] <=> Co2+ [periplasm]. Cobalt (Co+2) transport via diffusion (extracellular to periplasm), encoded by motB.
- Cu2+ [extracellular space] <=> Cu2+ [periplasm]. Copper (Cu+2) transport via diffusion (extracellular to periplasm), encoded by motB.
- Ethanol [extracellular space] <=> Ethanol [periplasm]. Ethanol transport via diffusion (extracellular to periplasm), encoded by motB.
- Fe3+ [extracellular space] <=> Fe3+ [periplasm]. Iron (III) transport via diffusion (extracellular to periplasm), encoded by motB.
- Formamide [extracellular space] <=> Formamide [periplasm]. Formamide transport via diffusion extracellular to periplasm, no gene assigned.
- Formate [extracellular space] <=> Formate [periplasm]. Formate transport via diffusion (extracellular to periplasm), encoded by motB.
- Fumarate [extracellular space] <=> Fumarate [periplasm]. Fumarate transport via diffusion (extracellular to periplasm), no gene assigned.
- D-Glucuronate [extracellular space] <=> D-Glucuronate [periplasm]. D-glucuronat transport via diffusion (extracellular to periplasm), encoded by motB.
- L-Glutamine [extracellular space] <=> L-Glutamine [periplasm]. L-glutamine transport via diffusion (extracellular to periplasm), no gene assigned.
- L-Glutamate [extracellular space] <=> L-Glutamate [periplasm]. L-glutamate transport via diffusion (extracellular to periplasm), no gene assigned.
- Glycerol [extracellular space] <=> Glycerol [periplasm]. Glycerol transport via diffusion (extracellular to periplasm), encoded by motB.
- Reduced glutathione [extracellular space] <=> Reduced glutathione [periplasm]. Glutathione transport via diffusion (extracellular to periplasm), no gene assigned.
- H2O [extracellular space] <=> H2O [periplasm]. H2O transport via diffusion (extracellular to periplasm), encoded by HAL07_RS00210 or motB (can also be spontaneous).
- Hydrogen sulfide [extracellular space] <=> Hydrogen sulfide [periplasm]. H2s transport via diffusion (extracellular to periplasm), no gene assigned.
- H2 [extracellular space] <=> H2 [periplasm]. Hydrogen transport via diffusion (extracellular to periplasm), encoded by motB.
- H+ [extracellular space] <=> H+ [periplasm]. Proton transport via diffusion (extracellular to periplasm), encoded by motB.
- Hexanoate (n-C6:0) [extracellular space] <=> Hexanoate (n-C6:0) [periplasm]. Hexanoate transport via diffusion (extracellular to periplasm), no gene assigned.
- Hypoxanthine [extracellular space] <=> Hypoxanthine [periplasm]. Hypoxanthine transport via diffusion (extracellular to periplasm), encoded by motB.
- L-Isoleucine [extracellular space] <=> L-Isoleucine [periplasm]. L-isoleucine transport via diffusion (extracellular to periplasm), encoded by motB.
- Potassium [extracellular space] <=> Potassium [periplasm]. Potassium transport via diffusion (extracellular to periplasm), encoded by motB.
- L-Leucine [extracellular space] <=> L-Leucine [periplasm]. L-leucine transport via diffusion (extracellular to periplasm), encoded by motB.
- Methanol [extracellular space] <=> Methanol [periplasm]. Methanol transport via diffusion (extracellular to periplasm), encoded by motB.
- Magnesium [extracellular space] <=> Magnesium [periplasm]. Magnesium (Mg+2) transport via diffusion (extracellular to periplasm), encoded by motB.
- Mn2+ [extracellular space] <=> Mn2+ [periplasm]. Manganese (Mn+2) transport via diffusion (extracellular to periplasm), encoded by motB.
- Sodium [extracellular space] <=> Sodium [periplasm]. Sodium transport via diffusion (extracellular to periplasm), encoded by motB.
- Ammonium [extracellular space] <=> Ammonium [periplasm]. Ammonia transport via diffusion (extracellular to periplasm), encoded by motB (can also be spontaneous).
- Nickel [extracellular space] <=> Nickel [periplasm]. Nickel transport via diffusion (extracellular to periplasm), encoded by motB.
- Nitrite [extracellular space] <=> Nitrite [periplasm]. Nitrite transport via diffusion (extracellular to periplasm), encoded by motB.
- Nitrate [extracellular space] <=> Nitrate [periplasm]. Nitrate transport via diffusion (extracellular to periplasm), encoded by motB.
- Phosphate [extracellular space] <=> Phosphate [periplasm]. Phosphate transport via diffusion (extracellular to periplasm), encoded by motB.
- Propionate (n-C3:0) [extracellular space] <=> Propionate (n-C3:0) [periplasm]. Propionate transport via diffusion, encoded by motB.
- L-Prolinylglycine [extracellular space] <=> L-Prolinylglycine [periplasm]. L-Prolinylglycine transport via diffusion (extracellular to periplasm), no gene assigned.
- Putrescine [extracellular space] <=> Putrescine [periplasm]. Putrescine transport via diffusion (extracellular to periplasm), no gene assigned.
- Pyruvate [extracellular space] <=> Pyruvate [periplasm]. Pyruvate transport via diffusion (extracellular to periplasm), encoded by motB.
- Sulfite [extracellular space] <=> Sulfite [periplasm]. Sulfite transport via diffusion (extracellular to periplasm), encoded by motB.
- Sulfate [extracellular space] <=> Sulfate [periplasm]. Sulfate transport via diffusion (extracellular to periplasm), encoded by motB.
- Taurine [extracellular space] <=> Taurine [periplasm]. Taurine transport via diffusion (extracellular to periplasm), encoded by motB.
- Thiosulfate [extracellular space] <=> Thiosulfate [periplasm]. Thiosulfate transport via diffusion (extracellular to periplasm), encoded by motB.
- L-Valine [extracellular space] <=> L-Valine [periplasm]. L-valine transport via diffusion (extracellular to periplasm), encoded by motB.
- Zinc [extracellular space] <=> Zinc [periplasm]. Zinc (Zn+2) transport via diffusion (extracellular to periplasm), encoded by motB.

Genes: motB, HAL07_RS00210

Subsystem: Transport, Outer Membrane Porin